Organism: Desulforamulus ruminis DSM 2154. Proteins placed by automatic annotation (unreviewed entries).

Sub-pathway: FAD from FMN
Step 1 of 1: FAD synthase (EC 2.7.7.2); riboflavin kinase (EC 2.7.1.26). Genes: Desru_1903 (F6DUM4)
  FMN + ATP + H(+) = FAD + diphosphate [RHEA:17237]
  riboflavin + ATP = FMN + ADP + H(+) [RHEA:14357]

Pathway: FAD biosynthesis (cofactor biosynthesis) in Desulforamulus ruminis DSM 2154.
